Organism: Mus musculus (translated from human by orthology)

Regulation collected from pathway and interaction resources:
- Map3k1 acts on [this gene product] [PhosphoPoint, SPIKE; PMID 14743216, 17145710]
- Map3k14 (Mitogen-activated protein kinase kinase kinase 14) acts on [this gene product] [PhosphoPoint, SPIKE; PMID 14743216, 17145710]
- Signalling regulators without a cited paper, each activates [this gene product]: Eif5b, Eif6 [Wang]
- Binding partners, no direction known: Rpl11 [HINT, Wang; PMID 33961781, 35271311]; Rpl27a [HINT, Wang; PMID 23636399, 25901680, 25957688, 27665925, 29143818, 31080011, 31160784, 32268098, 32601485, 32669547, 32680882, 32687489, 33009412, 33479117, 35674491, 36259929, 36302773, 36909531, 37020024, 37410842, 37491604, 37992713, 38227611, 38383785, 38383789]; Rpl27rt [HINT, Wang; PMID 23636399, 25901680, 25957688, 29143818, 31080011, 31160784, 32268098, 32601485, 32669547, 32680882, 32687489, 33009412, 33479117, 35674491, 36259929, 36302773, 36909531, 37020024, 37410842, 37491604, 37992713, 38227611, 38383785, 38383789]; Rpl28 [HINT, Wang; PMID 23636399, 25901680, 25957688, 27665925, 29143818, 31080011, 31160784, 32268098, 32601485, 32669547, 32680882, 32687489, 33009412, 33479117, 33961781, 35674491, 36259929, 36302773, 36909531, 37020024, 37410842, 37491604, 37992713, 38227611, 38383785, 38383789]; Rpl29 [HINT, Wang; PMID 23636399, 25901680, 25957688, 29143818, 31080011, 31160784, 32268098, 32601485, 32669547, 32680882, 32687489, 33009412, 33479117, 35674491, 36259929, 36302773, 36909531, 37020024, 37410842, 37491604, 37992713, 38227611, 38383785, 38383789]; Rpl4 [HINT, IntAct, Wang; PMID 23636399, 25901680, 25957688, 27665925, 29143818, 31080011, 31160784, 32268098, 32601485, 32669547, 32680882, 32687489, 33009412, 33479117, 33961781, 35271311, 35674491, 36259929, 36302773, 36909531, 37020024, 37410842, 37491604, 37992713, 38227611, 38383785, 38383789, 30021884]; Rpl7 [HINT, Wang; PMID 23636399, 25901680, 25957688, 27665925, 29143818, 31080011, 31160784, 32268098, 32601485, 32669547, 32680882, 32687489, 33009412, 33479117, 35674491, 36259929, 36302773, 36909531, 37020024, 37410842, 37491604, 37992713, 38227611, 38383785, 38383789]

Target: Rpl18
Identifier: P35980
Protein name: Large ribosomal subunit protein eL18